Redox homeostasis > thiol-based redox regulation > thioredoxin activities > Y-type thioredoxin
Petunia axillaris, MapMan bin assignment (PLAZA 5.0)

Identifier: 10.4.3.6
Parent bin: Redox homeostasis > thiol-based redox regulation > thioredoxin activities

Genes assigned to this bin (1):
- Peaxi162Scf00599g00122
